folate transformations II

Organism: Thellungiella parvula
Source: TparvulaCyc enzyme list, placed on PMN pathways by enzyme name (computationally predicted pathway/genome database)

Steps:
1. L-serine + a tetrahydrofolate <=> glycine + a 5,10-methylenetetrahydrofolate + H2O (EC 2.1.2.1; GLYOHMETRANS-RXN)
   enzyme: 5,10-methylenetetrahydrofolate:glycine hydroxymethyltransferase, encoded by TP7G11730, TP1G19530, TP5G26510, TP1G30960, TP7G30290, TP7G35580
   follows step 3, 6
2. a 5,10-methylenetetrahydrofolate + dUMP => dTMP + a 7,8-dihydrofolate (EC 2.1.1.45; THYMIDYLATESYN-RXN)
   enzyme: thymidylate synthase, encoded by TP3G29600, TP4G00710, TP7G32360
   follows step 4
3. a 7,8-dihydrofolate + NADPH + H+ => a tetrahydrofolate + NADP+ (EC 1.5.1.3; DIHYDROFOLATEREDUCT-RXN)
   enzyme: dihydrofolate reductase, encoded by TP3G29600, TP4G00710, TP7G22360, TP7G32360
4. glycine + a tetrahydrofolate + NAD+ => a 5,10-methylenetetrahydrofolate + ammonium + CO2 + NADH (EC 1.4.1.27; GCVMULTI-RXN)
   enzyme: gcv system, encoded by TP6G25560, TP4G17350
   follows step 6
5. a 5,10-methylenetetrahydrofolate + H+ + NADH => a 5-methyltetrahydrofolate + NAD+ (EC 1.5.1.20; 1.5.1.20-RXN)
   enzyme: 5,10-methylenetetrahydrofolate reductase, encoded by TP4G26240, TP5G03210
   follows step 1
6. L-homocysteine + a 5-methyltetrahydrofolate => L-methionine + a tetrahydrofolate (EC 2.1.1.13; HOMOCYSMETB12-RXN)
   enzyme: methionine synthase, encoded by TP6G23540
7. a tetrahydrofolate + ATP + formate <=> an N10-formyltetrahydrofolate + ADP + phosphate (EC 6.3.4.3; FORMATETHFLIG-RXN)
   enzyme: formate:tetrahydropteroylpolyglutamate ligase, encoded by TP1G37320
8. a 5,10-methylenetetrahydrofolate + NADP+ <=> a 5,10-methenyltetrahydrofolate + NADPH (EC 1.5.1.5; METHYLENETHFDEHYDROG-NADP-RXN)
   enzyme: methylenetetrahydrofolate dehydrogenase, encoded by TP4G21000, TP6G00640, TP3G10510
   follows step 1, 4
9. a (6S)-5-formyltetrahydrofolate + ATP => a 5,10-methenyltetrahydrofolate + ADP + phosphate (EC 6.3.3.2; 5-FORMYL-THF-CYCLO-LIGASE-RXN)
   enzyme: 5-formyltetrahydrofolate cyclo-ligase, encoded by TP3G34070, TP6G30930
   follows step 10
10. a 5,10-methenyltetrahydrofolate + H2O => a (6S)-5-formyltetrahydrofolate + H+ (RXN-6321)
   no enzyme is linked to this step in the database
   follows step 8
11. a 5,10-methenyltetrahydrofolate + H2O <=> an N10-formyltetrahydrofolate + H+ (EC 3.5.4.9; METHENYLTHFCYCLOHYDRO-RXN)
   enzyme: methenyltetrahydrofolate cyclohydrolase, encoded by TP4G21000, TP6G00640, TP3G10510
   follows step 9, 8

Genes (21): TP7G11730, TP1G19530, TP5G26510, TP1G30960, TP7G30290, TP7G35580, TP3G29600, TP4G00710, TP7G32360, TP7G22360, TP6G25560, TP4G17350, TP4G26240, TP5G03210, TP6G23540, TP1G37320, TP4G21000, TP6G00640, TP3G10510, TP3G34070, TP6G30930

Identifier: PWY-3841
Pathway class: Folate Transformations
Evidence in the reference record: computational

Summary (from the reference record of this pathway):
General information: The formation of the formyl and methyl derivatives of tetrahydrofolate (vitamin B9) (tetrahydrofolate biosynthesis II) directly involved in or representing sidesteps of the biosynthesis of this vital cofactors [PMID 9190084] [PMID 10785666] is displayed in this pathway. Folates are involved in a wide range of key metabolic functions in plants [PMID 11960743] [PMID 12644692] mediating fluxes through C1-pathways with a high demand for methylated compounds such as secondary metabolites [PMID 11337394]. Plants prefer the polyglutamylated forms of folates (compare folate polyglutamylation, folate polyglutamylation II) since the turnover rate of those compounds is markedly increased [PMID 9190084] and meets the high demands for folates as observed in plants [PMID 11960743]. In addition the conjugated forms of folate facilitate the retention of the vitamin within the cell and its subcellular compartments [PMID 1916088]. The plant enzymes involved in this pathway, although essentially catalyzing the same steps, have been found to differ in many regards from their bacterial counterparts [PMID 9190084] [PMID 14745019] [PMID 15500462]. Special information: Folates are tripartite molecules and are made up of pterin, p-aminobenzoate (pPABA) and glutamate moieties. The one-carbon units are either attached to the N-5 of the pterin moietie, to the N-10 of the pPAPA moiety or are brigded in between those two (e.g. 5,10-methenyl or methylene-THF). The different forms of folates are jointly connected and easily convertible into each other through a tight network of reactions (folate transformations I). Most of the enzymes have been identified in plants but some of them such as the formyltetrahydrofolate deformylase, presumably involved in the mutual conversion of tetrahydrofolate and its 10-formyl derivative remain to be demonstrated. Among the many folates (6S)-5-formyl-tetrahydrofolate mono-L-glutamate is the most enigmatic compound involved in the folate biosynthesis. (6S)-5-formyl-tetrahydrofolate mono-L-glutamate is the only folate derivative that does not serve as a cofactor in the C1-metabolism, but it is the most frequent and stable form of folates found in plants [PMID 8480361]. Moreover, (6S)-5-formyl-tetrahydrofolate mono-L-glutamate is known to inhibit most of the folate dependent enzymes at physiological concentrations. The biological role of this compound is still poorly understood but it has been discussed as factor involved in the regulation of essential biosynthetic steps such as the formation of serine during photorespiration [PMID 15888445] [PMID 12207015]. The complete set of folate enzymes is only present in mitochondria. However, the recent discovery that folylpolyglutamate synthases are present in cytosol, mitochondria and plastids with each of them encoded by a different gene in Arabidopsis thaliana [PMID 11752472] points to the fact that at least parts of the pathway can be carried out independently in those compartments. Interestingly, the enzyme hydrolyzing the polyglutamylated folates (γ-glutamyl hydrolase) has been found to be an extracellular enzyme in plants [PMID 8912628]. Consequently, the transport and exact conversion of folates and their derivatives within the different cell compartments and their regulation pattern remains to be clarified before successfully attempting the endeavor to genetically engineer this pathway.
